Glycogen biosynthesis in Celeribacter neptunius

Class: Glycan biosynthesis. Proteins placed by automatic annotation (unreviewed entries).

Member: glucose-1-phosphate adenylyltransferase (EC 2.7.7.27). Genes: glgC (SAMN04487991_1338, A0A1I3NDX8)
  alpha-D-glucose 1-phosphate + ATP + H(+) = ADP-alpha-D-glucose + diphosphate [RHEA:12120]
Member: starch synthase (EC 2.4.1.21). Genes: glgA (SAMN04487991_1337, A0A1I3NEW1)
  [(1->4)-alpha-D-glucosyl](n) + ADP-alpha-D-glucose = [(1->4)-alpha-D-glucosyl](n+1) + ADP + H(+) [RHEA:18189]
Other members. Genes: glgB (SAMN04487991_1339, A0A1I3NDK3)
